Tyrosine, Tryptophan, and Phenylalanine Metabolism in Brachyspira murdochii DSM 12563
Subsystem of EMBL GEMs Brachyspira murdochii DSM 12563, a genome-scale metabolic model of Brachyspira murdochii DSM 12563. It holds 22 reactions and 24 genes.
The model file names no subsystems; reactions are grouped by the subsystem or pathway that their identifiers have in BiGG, VMH, KEGG or MetaCyc, so a group may be only a fragment of its pathway.

1. 3-deoxy-D-arabino-heptulosonate 7-phosphate synthetase (DDPA), EC 2.5.1.54
   D-Erythrose 4-phosphate + H2O + Phosphoenolpyruvate → 2-Dehydro-3-deoxy-D-arabino-heptonate 7-phosphate + Phosphate  (cytosol)
   Genes: WP_013112826.1

2. 3-dehydroquinate synthase (DHQS), EC 4.2.3.4
   2-Dehydro-3-deoxy-D-arabino-heptonate 7-phosphate → 3-Dehydroquinate + Phosphate  (cytosol)
   Genes: WP_013113317.1 or WP_013114744.1

3. 3-dehydroquinate dehydratase, irreversible (DHQTi), EC 4.2.1.10
   3-Dehydroquinate → 3-Dehydroshikimate + H2O  (cytosol)
   Genes: WP_013113008.1 or WP_013114765.1

4. Shikimate dehydrogenase (SHK3Dr), EC 1.1.1.282
   3-Dehydroshikimate + H+ + NADPH ⇌ NADP+ + Shikimate  (cytosol)
   Genes: WP_013114766.1

5. Shikimate kinase (SHKK), EC 2.7.1.71
   ATP + Shikimate → ADP + H+ + Shikimate 5-phosphate  (cytosol)
   Genes: WP_013113317.1

6. 3-phosphoshikimate 1-carboxyvinyltransferase (PSCVT), EC 2.5.1.19
   Phosphoenolpyruvate + Shikimate 5-phosphate ⇌ 5-O-(1-Carboxyvinyl)-3-phosphoshikimate + Phosphate  (cytosol)
   Genes: WP_013115025.1

7. Chorismate synthase (CHORS), EC 4.2.3.5
   5-O-(1-Carboxyvinyl)-3-phosphoshikimate → Chorismate + Phosphate  (cytosol)
   Genes: WP_013113532.1

8. Anthranilate synthase (ANS), EC 4.1.3.27
   Chorismate + L-Glutamine → Anthranilate + L-Glutamate + H+ + Pyruvate  (cytosol)
   Genes: WP_013114578.1 or WP_013115121.1 or (WP_013114578.1 and WP_013114579.1)

9. Anthranilate phosphoribosyltransferase (ANPRT), EC 2.4.2.18
   Anthranilate + 5-Phospho-alpha-D-ribose 1-diphosphate → Diphosphate + N-(5-Phospho-D-ribosyl)anthranilate  (cytosol)
   Genes: WP_013114577.1 or WP_013114578.1

10. Phosphoribosylanthranilate isomerase (irreversible) (PRAIi), EC 5.3.1.24
   N-(5-Phospho-D-ribosyl)anthranilate → 1-(2-Carboxyphenylamino)-1-deoxy-D-ribulose 5-phosphate  (cytosol)
   Genes: WP_013114575.1

11. Indole-3-glycerol-phosphate synthase (IGPS), EC 4.1.1.48
   1-(2-Carboxyphenylamino)-1-deoxy-D-ribulose 5-phosphate + H+ → C'-(3-Indolyl)-glycerol 3-phosphate + CO2 + H2O  (cytosol)
   Genes: WP_013114576.1

12. Tryptophan synthase (indoleglycerol phosphate) (TRPS1), EC 4.2.1.20
   C'-(3-Indolyl)-glycerol 3-phosphate + L-Serine → Glyceraldehyde 3-phosphate + H2O + L-Tryptophan  (cytosol)
   Genes: WP_013114573.1 and WP_013114574.1

13. Tryptophan synthase (indoleglycerol phosphate) (TRPS3), EC 4.2.1.20
   C'-(3-Indolyl)-glycerol 3-phosphate → Glyceraldehyde 3-phosphate + Indole  (cytosol)
   Genes: WP_013114573.1

14. Tryptophan synthase (indole) (TRPS2), EC 4.2.1.20
   Indole + L-Serine → H2O + L-Tryptophan  (cytosol)
   Genes: WP_013112885.1 or WP_013114574.1

15. Phenylalanine transaminase (PHETA1), EC 2.6.1.9
   2-Oxoglutarate + L-Phenylalanine ⇌ L-Glutamate + Phenylpyruvate  (cytosol)
   Genes: WP_013115022.1

16. Tyrosine transaminase (TYRTA), EC 2.6.1.1, 2.6.1.5, 2.6.1.57
   2-Oxoglutarate + L-Tyrosine ⇌ 3-(4-Hydroxyphenyl)pyruvate + L-Glutamate  (cytosol)
   Genes: WP_013115022.1

17. Indolepyruvate ferredoxin oxidoreductase (phenylpyvurate) (IOR2b)
   CoA + Phenylpyruvate + Ferredoxin (oxidized form 4:2) ⇌ CO2 + H+ + Phenylacetyl-CoA + Ferredoxin (reduced form 4:2)  (cytosol)
   Genes: WP_013114106.1 and WP_013114107.1 and WP_013114108.1 and WP_013114109.1

18. Indolepyruvate ferredoxin oxidoreductase (IORb)
   CoA + Indolepyruvate + Ferredoxin (oxidized form 4:2) ⇌ CO2 + H+ + Ferredoxin (reduced form 4:2) + S-2-(indol-3-yl)acetyl-CoA  (cytosol)
   Genes: WP_013114106.1 and WP_013114107.1 and WP_013114108.1 and WP_013114109.1

19. Chorismate mutase (CHORM), EC 5.4.99.5
   Chorismate → Prephenate  (cytosol)
   Genes: WP_013112826.1 or WP_013113318.1

20. Prephenate dehydrogenase (PPND), EC 1.3.1.12
   NAD+ + Prephenate → 3-(4-Hydroxyphenyl)pyruvate + CO2 + NADH  (cytosol)
   Genes: WP_013112953.1

21. Prephenate dehydratase (PPNDH), EC 4.2.1.91
   H+ + Prephenate → CO2 + H2O + Phenylpyruvate  (cytosol)
   Genes: WP_013113318.1

22. Indole 3 pyruvate decarboxylase (INDPYRD), EC 4.1.1.74
   H+ + Indolepyruvate ⇌ CO2 + Indole 3 acetaldehyde  (cytosol)